inositol diphosphates biosynthesis

Organism: Hordeum vulgare subsp. vulgare
Source: BarleyCyc enzyme list, placed on PMN pathways by enzyme name (computationally predicted pathway/genome database)

Reaction steps:
1. ATP + D-myo-inositol 1,3,4,5,6-pentakisphosphate => ADP + phytate + H+ (EC 2.7.1.158; RXN-7163)
   enzyme: inositol-1,3,4,5,6-pentakisphosphate 2-kinase, encoded by HORVU.MOREX.r3.2HG0201920
2. ATP + phytate => ADP + 1D-myoinositol 5-diphosphate 1,2,3,4,6-pentakisphosphate (EC 2.7.4.21; 2.7.1.152-RXN)
   enzyme: inositol hexakisphosphate kinase, encoded by HORVU.MOREX.r3.3HG0293250, HORVU.MOREX.r3.4HG0334930
3. 1D-myoinositol 5-diphosphate 1,2,3,4,6-pentakisphosphate + ATP => 3,5-bisdiphosphoinositol-1D-myo-inositol 2,3,4,6-tetrakisphosphate + ADP (EC 2.7.4.24; RXN-10979)
   no enzyme is linked to this step in the database
4. ATP + phytate => ADP + 1D-myo-inositol 1-diphosphate 2,3,4,5,6-pentakisphosphate (EC 2.7.4.24; RXN-10972)
   enzyme: inositol hexakisphosphate 1-kinase, encoded by HORVU.MOREX.r3.3HG0293250, HORVU.MOREX.r3.4HG0334930
   follows step 1
5. 1D-myo-inositol 1-diphosphate 2,3,4,5,6-pentakisphosphate + ATP => 1D-myo-inositol 1,5-bis(diphosphate) 2,3,4,6-tetrakisphosphate + ADP (EC 2.7.4.21, 2.7.4.24; RXN-10974)
   enzyme: 1-diphosphoinositol pentakisphosphate 5-kinase, encoded by HORVU.MOREX.r3.3HG0293250, HORVU.MOREX.r3.4HG0334930
6. ATP + phytate + H+ => ADP + 1D-myo-inositol 3-diphosphate 1,2,4,5,6-pentakisphosphate (EC 2.7.4; RXN-10971)
   no enzyme is linked to this step in the database
   follows step 1
7. 1D-myo-inositol 3-diphosphate 1,2,4,5,6-pentakisphosphate + ATP => 3,5-bisdiphosphoinositol-1D-myo-inositol 2,3,4,6-tetrakisphosphate + ADP + H+ (EC 2.7.4.24; RXN-10973)
   no enzyme is linked to this step in the database
8. 1D-myoinositol 5-diphosphate 1,2,3,4,6-pentakisphosphate + ATP => 1D-myo-inositol 1,5-bis(diphosphate) 2,3,4,6-tetrakisphosphate + ADP (EC 2.7.4.24; 2.7.4.24-RXN)
   enzyme: 5-diphosphoinositol-pentakisphosphate 1-kinase, encoded by HORVU.MOREX.r3.3HG0293250, HORVU.MOREX.r3.4HG0334930
   follows step 2
9. ATP + D-myo-inositol 1,3,4,5,6-pentakisphosphate => a diphospho-1D-myo-inositol tetrakisphosphate + ADP (EC 2.7.1; RXN-4941)
   no enzyme is linked to this step in the database

Genes (3): HORVU.MOREX.r3.2HG0201920, HORVU.MOREX.r3.3HG0293250, HORVU.MOREX.r3.4HG0334930

Identifier: PWY-6369
Synonyms: diphosphorylated inositol polyphosphates biosynthesis; inositol pyrophosphates biosynthesis
Pathway class: Cyclitol Biosynthesis
Evidence in the reference record: computational

Summary (from the reference record of this pathway):
In the early 1990s, two groups working independently discovered a novel subgroup of the inositol phosphate signaling family in which diphosphate groups are added to D-myo-inositol 1,3,4,5,6-pentakisphosphate and 1D-myo-inositol 1,2,3,4,5,6-hexakisphosphate [PMID 8440693, 8382679], forming compounds that are now known as "inositol pyrophosphates" or "diphosphoinositol polyphosphates" [PMID 16429326]. These molecules have been reported to be involved in the regulation of vesicle trafficking [PMID 12391334], transcription [PMID 12828642], chemotaxis [PMID 13678580], telomere maintenance [PMID 15561716, 15665079], apoptosis [PMID 15533939, 11337497], and DNA repair [PMID 11851397], and to mediate environmental stress responses [PMID 11956213, 15316027, 15342793, 15936174].

The concentration of the molecules appear to be tightly regulated with an extremely rapid turnover [PMID 19326391]. By inhibiting the enzymes that remove the pyrophosphate groups (encoded by NUDT3, NUDT4, NUDT10 and NUDT11) it was possible to calculate that their cellular pools were normally turning over at least 10 times every 40 min [PMID 8343137].

The pathway that leads to the biosynthesis of inositol pyrophosphates has been illucidated. Two main classes of enzymes are involved in yeast and mammals: 5-kinases (encoded in mammals by IP6K1, IP6K2 and IP6K3, and in yeast by KcsI) [PMID 10574768, 11502751] and 1/3 kinases (encoded in mammals by PPIP5K1 and PPIP5K2 and in yeast by Vip1) [PMID 17412958, 18981179].

All of these enzymes can phosphorylate 1D-myo-inositol 1,2,3,4,5,6-hexakisphosphate, generating either 1D-myoinositol 5-diphosphate 1,2,3,4,6-pentakisphosphate (in the case of IP6K) or a mixture of 1D-myo-inositol 1-diphosphate 2,3,4,5,6-pentakisphosphate and 1D-myo-inositol 3-diphosphate 1,2,4,5,6-pentakisphosphate (in the case of PPIP5K). These compounds, which contain a single pyrophosphate, are also known simply as InsP7. In addition, each enzyme class can continue to phosphorylate the product of the other enzyme class, resulting in a mixture of 1D-myo-inositol 1,5-bis(diphosphate) 2,3,4,6-tetrakisphosphate and 3,5-bisdiphosphoinositol-1D-myo-inositol 2,3,4,6-tetrakisphosphate, also known as InsP8 [PMID 18981179].

Another inositol pyrophosphate that is found in cells is a diphospho-1D-myo-inositol tetrakisphosphate, whose exact stereomeric structure has not been defined yet. This compound is synthesized from D-myo-inositol 1,3,4,5,6-pentakisphosphate by the three IP6K [PMID 10827188], as well as the inositol 1,3,4,6-tetrakisphosphate 5-kinase (IPMK) [PMID 11226235].
